Organism: Haematobacter massiliensis. Proteins placed by automatic annotation (unreviewed entries).

Member: thymidylate synthase (FAD) (EC 2.1.1.148). Genes: thyX (CN97_06740, A0A086YCV0)
  dUMP + (6R)-5,10-methylene-5,6,7,8-tetrahydrofolate + NADPH + H(+) = dTMP + (6S)-5,6,7,8-tetrahydrofolate + NADP(+) [RHEA:29043]

Pathway: dTTP biosynthesis (pyrimidine metabolism) in Haematobacter massiliensis.
